Organism: Chara braunii
Source: MapMan bin assignment (PLAZA 5.0)

Complex (3):
CBR_g22485 CBR_g49334 CBR_g7951

Channel (1):
CBR_g29785

Co-chaperone (1):
CBR_g49427

AAA-ATPase motor complex (3):
CBR_g11149, CBR_g27953, CBR_g29689

Redox regulon complex (1):
CBR_g19421

Regulatory factor (1):
CBR_g39650

Interconnecting (1):
CBR_g20101

MapMan bin: Protein translocation > chloroplast > inner envelope TIC translocation system
Identifier: 23.1.3
Parent bin: Protein translocation > chloroplast
Child terms with annotated genes: Protein translocation > chloroplast > inner envelope TIC translocation system > TIC-20 complex (3); Protein translocation > chloroplast > inner envelope TIC translocation system > translocation channel (Tic110) (1); Protein translocation > chloroplast > inner envelope TIC translocation system > co-chaperone (Tic40) (1); Protein translocation > chloroplast > inner envelope TIC translocation system > AAA-ATPase motor complex (3); Protein translocation > chloroplast > inner envelope TIC translocation system > redox regulon complex (1); Protein translocation > chloroplast > inner envelope TIC translocation system > regulatory factor (Tic22) (1); Protein translocation > chloroplast > inner envelope TIC translocation system > TOC-TIC interconnecting protein (Tic236) (1)
